Reactions with no subsystem in unclassified Bacteroidales [Alistipes] sp. CAG:435 (metagenomic species pangenome msp_0064) (part 1 of 3)
Subsystem of Gut microbiome atlas model msp_0064, a genome-scale metabolic model of unclassified Bacteroidales [Alistipes] sp. CAG:435 (metagenomic species pangenome msp_0064). It holds 539 reactions.

reaction | equation | compartment | EC | gene rule | PMID
Ferrocytochrome-c:hydrogen-peroxide oxidoreductase | H2O2 + 2 H+ + 2 Cytochrome c2+ => 2 H2O + 2 Cytochrome c3+ | cytosol | 1.11.1.5 | - | -
Raffinose:raffinose alpha-D-galactosyltransferase | 2 Melitose <=> Sucrose + 1F-alpha-D-Galactosylraffinose | cytosol | 2.4.1.166 | - | -
Triphosphate phosphohydrolase | Phosphate + PPi => H2O + Triphosphate | cytosol | 3.6.1.25, 3.6.1.1 | - | -
adenylate kinase (Inorganic triphosphate) | AMP + H+ + Triphosphate <=> ADP + PPi | cytosol | 2.7.4.3 | - | -
Adenosine 3',5'-bisphosphate 3'(2')-phosphohydrolase | H2O + Adenosine 3-5-bisphosphate => Phosphate + AMP + H+ | cytosol | 3.1.3.7 | - | -
S-Adenosyl-L-homocysteine aminohydrolase | NH3 + S-Inosyl-L-homocysteine => H2O + S-Adenosyl-homocysteine + H+ | cytosol | 3.5.4.28 | - | -
uroporphyrinogen methyltransferase | 2 S-Adenosyl-L-methionine + UroporphyrinogenIII <=> 2 S-Adenosyl-homocysteine + 4 H+ + Sirohydrochlorin | cytosol | 2.1.1.107 | - | -
sirohydrochlorin ferrochelatase | Fe2+ + Sirohydrochlorin <=> 2 H+ + Siroheme | cytosol | - | - | -
Biomass_Bacteria | 54.613 H2O + 59.98 ATP + 0.001787 NAD + 4.5e-05 NADH + 0.000335 NADPH + 0.000112 NADP + 0.000168 CoA + 0.01128 NH3 + 0.000223 FAD + 0.000223 Pyridoxal phosphate + 0.000223 S-Adenosyl-L-methionine + 0.000279 Acetyl-CoA + 0.2557 L-Glutamate + 0.000223 Heme + 0.003008 Mn2+ + 0.5953 Glycine + 0.003008 Zn2+ + 0.4991 L-Alanine + 0.2091 GTP + 0.3334 L-Lysine + 0.2342 L-Aspartate + 0.000223 GSH + 0.00376 Sulfate + 0.2874 L-Arginine + 0.1298 CTP + 0.2557 L-Glutamine + 0.2097 L-Serine + 0.000223 TPP + 0.003008 Cu2+ + 0.1493 L-Methionine + 0.1401 UTP + 0.004512 Ca2+ + 0.05523 L-Tryptophan + 0.18 L-Phenylalanine + 0.134 L-Tyrosine + 3.1e-05 Malonyl-CoA + 9.8e-05 Succinyl-CoA + 0.08899 L-Cysteine + 0.000223 Tetrahydrofolate + 0.004512 Cl- + 0.4378 L-Leucine + 0.02481 dATP + 0.03327 Putrescine + 0.0921 L-Histidine + 0.000223 5-10-Methylenetetrahydrofolate + 0.2148 L-Proline + 0.2342 L-Asparagine + 0.003008 Co2+ + 0.4119 L-Valine + 0.2465 L-Threonine + 0.000223 10-Formyltetrahydrofolate + 0.000223 Chorismate + 0.000223 Riboflavin + 0.02561 dGTP + 0.007519 Mg + 0.006744 Spermidine + 0.2823 L-Isoleucine + 0.000223 5-Methyltetrahydrofolate + 0.02561 dCTP + 0.02481 TTP + 0.000223 Siroheme + 5.5e-05 Bactoprenyl diphosphate + 0.006767 Fe2+ + 0.006767 fe3 + 0.001345 two linked disacharide tripeptide murein units (uncrosslinked, middle of chain) + 0.000605 two disacharide linked murein units, tripeptide crosslinked tetrapeptide (A2pm->D-ala) (middle of chain) + 0.005381 two linked disacharide tetrapeptide murein units (uncrosslinked, middle of chain) + 0.005448 two disacharide linked murein units, tetrapeptide corsslinked tetrapeptide (A2pm->D-ala) (middle of chain) + 0.000673 three disacharide linked murein units (tetrapeptide crosslinked tetrapeptide (A2pm->D-ala) & tetrapeptide corsslinked tetrapeptide (A2pm->D-ala)) (middle of chain) => 59.81 ADP + 58.8062 Phosphate + 0.7498 PPi + 59.81 H+ + Biomass | cytosol | - | - | -
Acetamide amidohydrolase | H2O + Acetamide => NH3 + Acetate | cytosol | 3.5.1.4 | - | -
Acetyl-CoA:citrate CoA-transferase | Acetyl-CoA + Citrate <=> Acetate + (3S)-Citryl-CoA | cytosol | 2.8.3.10 | - | -
O-Acetylhomoserine succinate-lyase (adding cysteine) | Selenocysteine + O-Acetylhomoserine <=> Acetate + H+ + Selenocystathionine | cytosol | 2.5.1.48 | - | -
Selenocystathionine Lysteine-lyase (deaminating) | H2O + Selenocystathionine <=> NH3 + 2-Oxobutyrate + Selenocysteine | cytosol | 4.4.1.1 | - | -
(S)-2-Aceto-2-hydroxybutanoate pyruvate-lyase (carboxylating) | 2-Oxobutyrate + 2-Hydroxyethyl-ThPP => TPP + 2-Aceto-2-hydroxybutanoate | cytosol | 2.2.1.6 | - | -
2-Acetolactate pyruvate-lyase (carboxylating) | TPP + ALCTT <=> Pyruvate + 2-Hydroxyethyl-ThPP | cytosol | 2.2.1.6 | - | -
Cystathionine L-homocysteine-lyase (deaminating) | H2O + Cystathionine <=> NH3 + Pyruvate + Homocysteine | cytosol | 4.4.1.8 | - | -
rxn05938 | CoA + Pyruvate + Oxidizedferredoxin => CO2 + Acetyl-CoA + H+ + Reducedferredoxin | cytosol | 1.2.7.1 | - | -
Acetyl-CoA:maltose O-acetyltransferase | Acetyl-CoA + Maltose => CoA + Acetyl-maltose | cytosol | 2.3.1.79 | - | -
Acetyl-CoA:chloramphenicol O3-acetyltransferase | Acetyl-CoA + Chloramphenicol => CoA + Chloramphenicol 3-acetate | cytosol | 2.3.1.28 | - | -
KAS8 | 14 NADPH + Acetyl-CoA + 20 H+ + 7 Malonyl-CoA => 6 H2O + 14 NADP + 8 CoA + 7 CO2 + Palmitate | cytosol | 2.3.1.41 | - | -
b-ketoacyl synthetase (n-C14:0) | 12 NADPH + Acetyl-CoA + 17 H+ + 6 Malonyl-CoA => 5 H2O + 12 NADP + 7 CoA + 6 CO2 + Myristic acid | cytosol | 2.3.1.41 | - | -
Acyl-CoA:beta-D-galactoside 6-acetyltransferase | Acetyl-CoA + beta-D-Galactoside => CoA + 6-Acetyl-beta-D-galactoside | cytosol | 2.3.1.18 | - | -
Acetyl-CoA:carbon-dioxide ligase (ADP-forming) | Acetyl-CoA + Carboxybiotin-carboxyl-carrier protein => Malonyl-CoA + Holo-[carboxylase] | cytosol | 6.4.1.2 | - | -
KAS1 | 10 NADPH + 14 H+ + 5 Malonyl-CoA + Isobutyryl-CoA => 4 H2O + 10 NADP + 6 CoA + 5 CO2 + fa1 | cytosol | 2.3.1.41 | - | -
FACOAL140(ISO) | ATP + CoA + H+ + fa1 => PPi + AMP + fa1coa | cytosol | 6.2.1.3 | - | -
G3POA_BS | Glycerol-3-phosphate + 0.1 Palmitoyl-CoA + 0.03 strcoa + 0.03 Myristoyl-CoA + 0.07 fa11coa + 0.17 fa12coa + 0.01 fa1coa + 0.2 fa3coa + 0.34 fa4coa + 0.05 fa6coa <=> CoA + 0.01 1ag3p_BS | cytosol | 2.3.1.15 | - | -
glycerol-3-phosphate O-acyltransferase | Glycerol-3-phosphate + 0.1 Palmitoyl-CoA + 0.03 strcoa + 0.03 Myristoyl-CoA + 0.07 Iso-C17:0 CoA + 0.17 Anteiso-C17:0 CoA + 0.01 Iso-C14:0 CoA + 0.2 Iso-C15:0 CoA + 0.34 Anteiso-C15:0 CoA + 0.05 Iso-C16:0 CoA <=> CoA + 0.01 1ag3p_BS | cytosol | 2.3.1.15 | - | -
isotetradecanoyl-glycerol-3-phosphate O-acyltransferase | Glycerol-3-phosphate + fa1coa => CoA + 1-isotetradecanoyl-sn-glycerol 3-phosphate | cytosol | 2.3.1.15 | - | -
isotetradecanoyl-1-acylglycerol-3-phosphate O-acyltransferase | fa1coa + 1-isotetradecanoyl-sn-glycerol 3-phosphate => CoA + 1,2-diisotetradecanoyl-sn-glycerol 3-phosphate | cytosol | 2.3.1.51 | - | -
isotetradecanoyl-phosphatidate cytidylyltransferase | CTP + 1,2-diisotetradecanoyl-sn-glycerol 3-phosphate <=> PPi + CDP-1,2-diisotetradecanoylglycerol | cytosol | 2.7.7.41 | - | -
isotetradecanoyl-CDPdiacylglycerol-serine O-phosphatidyltransferase | L-Serine + CDP-1,2-diisotetradecanoylglycerol => CMP + H+ + Diisotetradecanoylphosphatidylserine | cytosol | 2.7.8.8 | - | -
isotetradecanoyl-CDPdiacylglycerol:sn-glycerol-3-phosphate 3-phosphatidyltransferase | Glycerol-3-phosphate + CDP-1,2-diisotetradecanoylglycerol => CMP + Diisotetradecanoylphosphatidylglycerophosphate | cytosol | 2.7.8.5 | - | -
isotetradecanoyl-Phosphatidylglycerophosphate phosphohydrolase | H2O + Diisotetradecanoylphosphatidylglycerophosphate => Phosphate + H+ + Diisotetradecanoylphosphatidylglycerol | cytosol | 3.1.3.27 | - | -
fatty-acid--CoA ligase (Iso-C14:0) | ATP + CoA + H+ + fa1 => PPi + AMP + Iso-C14:0 CoA | cytosol | 6.2.1.3 | - | -
KAS11 | 12 NADPH + 17 H+ + 6 Malonyl-CoA + Isovaleryl-CoA => 5 H2O + 12 NADP + 7 CoA + 6 CO2 + fa11 | cytosol | 2.3.1.41 | - | -
FACOAL170(ISO) | ATP + CoA + H+ + fa11 => PPi + AMP + fa11coa | cytosol | 6.2.1.3 | - | -
isoheptadecanoyl-glycerol-3-phosphate O-acyltransferase | Glycerol-3-phosphate + fa11coa => CoA + 1-isoheptadecanoyl-sn-glycerol 3-phosphate | cytosol | 2.3.1.15 | - | -
isoheptadecanoyl-1-acylglycerol-3-phosphate O-acyltransferase | fa11coa + 1-isoheptadecanoyl-sn-glycerol 3-phosphate => CoA + 1,2-diisoheptadecanoyl-sn-glycerol 3-phosphate | cytosol | 2.3.1.51 | - | -
isoheptadecanoyl-phosphatidate cytidylyltransferase | CTP + 1,2-diisoheptadecanoyl-sn-glycerol 3-phosphate <=> PPi + CDP-1,2-diisoheptadecanoylglycerol | cytosol | 2.7.7.41 | - | -
isoheptadecanoyl-CDPdiacylglycerol-serine O-phosphatidyltransferase | L-Serine + CDP-1,2-diisoheptadecanoylglycerol => CMP + H+ + Diisoheptadecanoylphosphatidylserine | cytosol | 2.7.8.8 | - | -
isoheptadecanoyl-CDPdiacylglycerol:sn-glycerol-3-phosphate 3-phosphatidyltransferase | Glycerol-3-phosphate + CDP-1,2-diisoheptadecanoylglycerol => CMP + Diisoheptadecanoylphosphatidylglycerophosphate | cytosol | 2.7.8.5 | - | -
isoheptadecanoyl-Phosphatidylglycerophosphate phosphohydrolase | H2O + Diisoheptadecanoylphosphatidylglycerophosphate => Phosphate + H+ + Diisoheptadecanoylphosphatidylglycerol | cytosol | 3.1.3.27 | - | -
fatty-acid--CoA ligase (Iso-C17:0) | ATP + CoA + H+ + fa11 => PPi + AMP + Iso-C17:0 CoA | cytosol | 6.2.1.3 | - | -
KAS12 | 12 NADPH + 17 H+ + 6 Malonyl-CoA + 2-Methylbutyryl-CoA => 5 H2O + 12 NADP + 7 CoA + 6 CO2 + fa12 | cytosol | 2.3.1.41 | - | -
FACOAL170(anteiso) | ATP + CoA + H+ + fa12 => PPi + AMP + fa12coa | cytosol | 6.2.1.3 | - | -
anteisoheptadecanoyl-glycerol-3-phosphate O-acyltransferase | Glycerol-3-phosphate + fa12coa => CoA + 1-anteisoheptadecanoyl-sn-glycerol 3-phosphate | cytosol | 2.3.1.15 | - | -
anteisoheptadecanoyl-1-acylglycerol-3-phosphate O-acyltransferase | fa12coa + 1-anteisoheptadecanoyl-sn-glycerol 3-phosphate => CoA + 1,2-dianteisoheptadecanoyl-sn-glycerol 3-phosphate | cytosol | 2.3.1.51 | - | -
anteisoheptadecanoyl-phosphatidate cytidylyltransferase | CTP + 1,2-dianteisoheptadecanoyl-sn-glycerol 3-phosphate <=> PPi + CDP-1,2-dianteisoheptadecanoylglycerol | cytosol | 2.7.7.41 | - | -
anteisoheptadecanoyl-CDPdiacylglycerol-serine O-phosphatidyltransferase | L-Serine + CDP-1,2-dianteisoheptadecanoylglycerol => CMP + H+ + Dianteisoheptadecanoylphosphatidylserine | cytosol | 2.7.8.8 | - | -
anteisoheptadecanoyl-CDPdiacylglycerol:sn-glycerol-3-phosphate 3-phosphatidyltransferase | Glycerol-3-phosphate + CDP-1,2-dianteisoheptadecanoylglycerol => CMP + Dianteisoheptadecanoylphosphatidylglycerophosphate | cytosol | 2.7.8.5 | - | -
anteisoheptadecanoyl-Phosphatidylglycerophosphate phosphohydrolase | H2O + Dianteisoheptadecanoylphosphatidylglycerophosphate => Phosphate + H+ + Dianteisoheptadecanoylphosphatidylglycerol | cytosol | 3.1.3.27 | - | -
fatty-acid--CoA ligase (anteiso-C17:0) | ATP + CoA + H+ + fa12 => PPi + AMP + Anteiso-C17:0 CoA | cytosol | 6.2.1.3 | - | -
KAS3 | 10 NADPH + 14 H+ + 5 Malonyl-CoA + Isovaleryl-CoA => 4 H2O + 10 NADP + 6 CoA + 5 CO2 + fa3 | cytosol | 2.3.1.41 | - | -
FACOAL150(ISO) | ATP + CoA + H+ + fa3 => PPi + AMP + fa3coa | cytosol | 6.2.1.3 | - | -
isopentadecanoyl-glycerol-3-phosphate O-acyltransferase | Glycerol-3-phosphate + fa3coa => CoA + 1-isopentadecanoyl-sn-glycerol 3-phosphate | cytosol | 2.3.1.15 | - | -
isopentadecanoyl-1-acylglycerol-3-phosphate O-acyltransferase | fa3coa + 1-isopentadecanoyl-sn-glycerol 3-phosphate => CoA + 1,2-diisopentadecanoyl-sn-glycerol 3-phosphate | cytosol | 2.3.1.51 | - | -
isopentadecanoyl-phosphatidate cytidylyltransferase | CTP + 1,2-diisopentadecanoyl-sn-glycerol 3-phosphate <=> PPi + CDP-1,2-diisopentadecanoylglycerol | cytosol | 2.7.7.41 | - | -
isopentadecanoyl-CDPdiacylglycerol-serine O-phosphatidyltransferase | L-Serine + CDP-1,2-diisopentadecanoylglycerol => CMP + H+ + Diisopentadecanoylphosphatidylserine | cytosol | 2.7.8.8 | - | -
isopentadecanoyl-CDPdiacylglycerol:sn-glycerol-3-phosphate 3-phosphatidyltransferase | Glycerol-3-phosphate + CDP-1,2-diisopentadecanoylglycerol => CMP + Diisopentadecanoylphosphatidylglycerophosphate | cytosol | 2.7.8.5 | - | -
isopentadecanoyl-Phosphatidylglycerophosphate phosphohydrolase | H2O + Diisopentadecanoylphosphatidylglycerophosphate => Phosphate + H+ + Diisopentadecanoylphosphatidylglycerol | cytosol | 3.1.3.27 | - | -
fatty-acid--CoA ligase (Iso-C15:0) | ATP + CoA + H+ + fa3 => PPi + AMP + Iso-C15:0 CoA | cytosol | 6.2.1.3 | - | -
KAS4 | 10 NADPH + 14 H+ + 5 Malonyl-CoA + 2-Methylbutyryl-CoA => 4 H2O + 10 NADP + 6 CoA + 5 CO2 + fa4 | cytosol | 2.3.1.41 | - | -
FACOAL150(anteiso) | ATP + CoA + H+ + fa4 => PPi + AMP + fa4coa | cytosol | 6.2.1.3 | - | -
anteisopentadecanoyl-glycerol-3-phosphate O-acyltransferase | Glycerol-3-phosphate + fa4coa => CoA + 1-anteisopentadecanoyl-sn-glycerol 3-phosphate | cytosol | 2.3.1.15 | - | -
anteisopentadecanoyl-1-acylglycerol-3-phosphate O-acyltransferase | fa4coa + 1-anteisopentadecanoyl-sn-glycerol 3-phosphate => CoA + 1,2-dianteisopentadecanoyl-sn-glycerol 3-phosphate | cytosol | 2.3.1.51 | - | -
anteisopentadecanoyl-phosphatidate cytidylyltransferase | CTP + 1,2-dianteisopentadecanoyl-sn-glycerol 3-phosphate <=> PPi + CDP-1,2-dianteisopentadecanoylglycerol | cytosol | 2.7.7.41 | - | -
anteisopentadecanoyl-CDPdiacylglycerol-serine O-phosphatidyltransferase | L-Serine + CDP-1,2-dianteisopentadecanoylglycerol => CMP + H+ + Dianteisopentadecanoylphosphatidylserine | cytosol | 2.7.8.8 | - | -
anteisopentadecanoyl-CDPdiacylglycerol:sn-glycerol-3-phosphate 3-phosphatidyltransferase | Glycerol-3-phosphate + CDP-1,2-dianteisopentadecanoylglycerol => CMP + Dianteisopentadecanoylphosphatidylglycerophosphate | cytosol | 2.7.8.5 | - | -
anteisopentadecanoyl-Phosphatidylglycerophosphate phosphohydrolase | H2O + Dianteisopentadecanoylphosphatidylglycerophosphate => Phosphate + H+ + Dianteisopentadecanoylphosphatidylglycerol | cytosol | 3.1.3.27 | - | -
fatty-acid--CoA ligase (anteiso-C15:0) | ATP + CoA + H+ + fa4 => PPi + AMP + Anteiso-C15:0 CoA | cytosol | 6.2.1.3 | - | -
KAS6 | 12 NADPH + 17 H+ + 6 Malonyl-CoA + Isobutyryl-CoA => 5 H2O + 12 NADP + 7 CoA + 6 CO2 + fa6 | cytosol | 2.3.1.41 | - | -
FACOAL160(ISO) | ATP + CoA + H+ + fa6 => PPi + AMP + fa6coa | cytosol | 6.2.1.3 | - | -
isohexadecanoyl-glycerol-3-phosphate O-acyltransferase | Glycerol-3-phosphate + fa6coa => CoA + 1-isohexadecanoyl-sn-glycerol 3-phosphate | cytosol | 2.3.1.15 | - | -
isohexadecanoyl-1-acylglycerol-3-phosphate O-acyltransferase | fa6coa + 1-isohexadecanoyl-sn-glycerol 3-phosphate => CoA + 1,2-diisohexadecanoyl-sn-glycerol 3-phosphate | cytosol | 2.3.1.51 | - | -
isohexadecanoyl-phosphatidate cytidylyltransferase | CTP + 1,2-diisohexadecanoyl-sn-glycerol 3-phosphate <=> PPi + CDP-1,2-diisohexadecanoylglycerol | cytosol | 2.7.7.41 | - | -
isohexadecanoyl-CDPdiacylglycerol-serine O-phosphatidyltransferase | L-Serine + CDP-1,2-diisohexadecanoylglycerol => CMP + H+ + Diisohexadecanoylphosphatidylserine | cytosol | 2.7.8.8 | - | -
isohexadecanoyl-CDPdiacylglycerol:sn-glycerol-3-phosphate 3-phosphatidyltransferase | Glycerol-3-phosphate + CDP-1,2-diisohexadecanoylglycerol => CMP + Diisohexadecanoylphosphatidylglycerophosphate | cytosol | 2.7.8.5 | - | -
isohexadecanoyl-Phosphatidylglycerophosphate phosphohydrolase | H2O + Diisohexadecanoylphosphatidylglycerophosphate => Phosphate + H+ + Diisohexadecanoylphosphatidylglycerol | cytosol | 3.1.3.27 | - | -
fatty-acid--CoA ligase (Iso-C16:0) | ATP + CoA + H+ + fa6 => PPi + AMP + Iso-C16:0 CoA | cytosol | 6.2.1.3 | - | -
b-ketoacyl synthetase (Anteiso-C17:1) | 11 NADPH + 16 H+ + 6 Malonyl-CoA + 2-Methylbutyryl-CoA <=> 5 H2O + 11 NADP + 7 CoA + 6 CO2 + Fatty acid (Anteiso-C17:1) | cytosol | 2.3.1.41 | - | -
fatty-acid--CoA ligase (anteiso-C17:1) | ATP + CoA + Fatty acid (Anteiso-C17:1) => PPi + AMP + Anteiso-C17:1 CoA | cytosol | 6.2.1.3 | - | -
b-ketoacyl synthetase (n-C18:0) | 16 NADPH + Acetyl-CoA + 23 H+ + 8 Malonyl-CoA => 7 H2O + 16 NADP + 9 CoA + 8 CO2 + ocdca | cytosol | 2.3.1.41 | - | -
fatty-acid-CoA ligase (octadecanoate transport via vectoral Co-A coupling) | ATP + CoA + H+ + ocdca => PPi + AMP + strcoa | cytosol | 6.2.1.3 | - | -
stearoyl-1-acylglycerol-3-phosphate O-acyltransferase | strcoa + 1-octadecanoyl-sn-glycerol 3-phosphate => CoA + 1,2-dioctadecanoyl-sn-glycerol 3-phosphate | cytosol | 2.3.1.51 | - | -
CDP-diacylglycerol synthetase (n-C18:0) | CTP + 1,2-dioctadecanoyl-sn-glycerol 3-phosphate <=> PPi + CDP-1,2-dioctadecanoylglycerol | cytosol | 2.7.7.41 | - | -
Phosphatidylglycerol synthase (n-C18:0) | Glycerol-3-phosphate + CDP-1,2-dioctadecanoylglycerol <=> CMP + Phosphatidylglycerophosphate dioctadecanoyl | cytosol | 2.7.8.5 | - | -
phosphatidylglycerol phosphate phosphatase (n-C18:0) | H2O + Phosphatidylglycerophosphate dioctadecanoyl => Phosphate + H+ + Phosphatidylglycerol dioctadecanoyl | cytosol | 3.1.3.27 | - | -
Phosphatidylserine syntase (n-C18:0) | L-Serine + CDP-1,2-dioctadecanoylglycerol => CMP + H+ + phosphatidylserine dioctadecanoyl | cytosol | 2.7.8.8 | - | -
Phosphatidylserine decarboxylase (n-C18:0) | 2 H+ + phosphatidylserine dioctadecanoyl <=> CO2 + phosphatidylethanolamine dioctadecanoyl | cytosol | 4.1.1.65 | - | -
b-ketoacyl synthetase (n-C18:1) | 15 NADPH + Acetyl-CoA + 22 H+ + 8 Malonyl-CoA => 7 H2O + 15 NADP + 9 CoA + 8 CO2 + octadecenoate | cytosol | 2.3.1.41 | - | -
fatty-acid-CoA ligase (octadecenoate transport via vectoral Co-A coupling) | ATP + CoA + H+ + octadecenoate => PPi + AMP + Octadecenoyl-CoA | cytosol | 6.2.1.3 | - | -
b-ketoacyl synthetase (Iso-C16:1) | 11 NADPH + 16 H+ + 6 Malonyl-CoA + Isobutyryl-CoA <=> 5 H2O + 11 NADP + 7 CoA + 6 CO2 + Fatty acid (Iso-C16:1) | cytosol | 2.3.1.41 | - | -
fatty-acid--CoA ligase (Iso-C16:1) | ATP + CoA + Fatty acid (Iso-C16:1) => PPi + AMP + Iso-C16:1 CoA | cytosol | 6.2.1.3 | - | -
b-ketoacyl synthetase (n-C16:1) | 13 NADPH + Acetyl-CoA + 19 H+ + 7 Malonyl-CoA => 6 H2O + 13 NADP + 8 CoA + 7 CO2 + hexadecenoate | cytosol | 2.3.1.41 | - | -
fatty-acid-CoA ligase (hexadecenoate transport via vectoral Co-A coupling) | ATP + CoA + H+ + hexadecenoate => PPi + AMP + Hexadecenoyl-CoA | cytosol | 6.2.1.3 | - | -
b-ketoacyl synthetase (Iso-C17:1) | 11 NADPH + 16 H+ + 6 Malonyl-CoA + Isovaleryl-CoA <=> 5 H2O + 11 NADP + 7 CoA + 6 CO2 + Fatty acid (Iso-C17:1) | cytosol | 2.3.1.41 | - | -
fatty-acid--CoA ligase (Iso-C17:1) | ATP + CoA + Fatty acid (Iso-C17:1) => PPi + AMP + Iso-C17:1 CoA | cytosol | 6.2.1.3 | - | -
biotin-carboxyl-carrier-protein:carbon-dioxide ligase (ADP-forming) | ATP + H2CO3 + Holo-[carboxylase] <=> ADP + Phosphate + H+ + Carboxybiotin-carboxyl-carrier protein | cytosol | 6.3.4.14 | - | -
Acetyl-CoA:heparan-alpha-D-glucosaminide N-acetyltransferase | Acetyl-CoA + Heparan sulfate alpha-D-glucosaminide <=> CoA + Heparan sulfate N-acetyl-alpha-D-glucosaminide | cytosol | 2.3.1.78 | - | -
D-glucose O-acetyltransferase | Acetyl-CoA + D-Glucose => CoA + 6-Acetyl-D-glucose | cytosol | 2.3.1.79 | - | -
acetyl-CoA:phosphinothricin N-acetyltransferase | Acetyl-CoA + Phosphinothricin <=> CoA + N-Acetylphinothricin | cytosol | 2.3.1.183 | - | -
Hydrogen-sulfide:ferredoxin oxidoreductase | 7 H+ + Sulfite + 3 Reducedferredoxin => 3 H2O + H2S + 3 Oxidizedferredoxin | cytosol | 1.8.7.1 | - | -
Reduced ferredoxin:H+ oxidoreductase | 2 Oxidizedferredoxin + H2 => 2 H+ + 2 Reducedferredoxin | cytosol | 1.12.7.2 | - | -
Ferredoxin:NADP+ oxidoreductase | NADP + H+ + Reducedferredoxin <=> NADPH + Oxidizedferredoxin | cytosol | 1.18.1.2 | - | -
2-oxoglutarate synthase (rev) | CO2 + H+ + Succinyl-CoA + Reducedferredoxin <=> CoA + 2-Oxoglutarate + Oxidizedferredoxin | cytosol | 1.2.7.3 | - | -
4-Hydroxy-L-glutamate:2-oxoglutarate aminotransferase | 2-Oxoglutarate + 4-Hydroxy-L-glutamate <=> L-Glutamate + 4-Hydroxy-2-oxoglutarate | cytosol | 2.6.1.23, 2.6.1.1 | - | -
10-Formyltetrahydrofolate:L-glutamate ligase (ADP-forming) | ATP + L-Glutamate + 10-Formyltetrahydrofolate => ADP + Phosphate + H+ + 10-Formyl-THF-L-glutamate | cytosol | 6.3.2.12, 6.3.2.17 | - | -
10-Formyltetrahydrofolyl L-glutamate:L-glutamate gamma-ligase | ATP + L-Glutamate + 10-Formyl-THF-L-glutamate => ADP + Phosphate + H+ + 10-Formyl-THF-polyglutamate | cytosol | 6.3.2.17 | - | -
Aromatic-amino-acid:2-oxoglutarate aminotransferase | L-Glutamate + Aromatic oxo acid => 2-Oxoglutarate + 3 H+ + Aromatic amino acid | cytosol | 2.6.1.57 | - | -
Oxalosuccinate:NADP+ oxidoreductase (decarboxylating) | NADPH + CO2 + 2-Oxoglutarate => NADP + 2 H+ + Oxalosuccinate | cytosol | 1.1.1.42 | - | -
rxn11732 | NADH + 2-Oxoglutarate + H+ => NAD + 2-Hydroxyglutarate | cytosol | 1.1.1.95 | - | -
(5-Glutamyl)-peptide:amino-acid 5-glutamyltransferase | L-Glutamate + H+ + L-3-Cyanoalanine => H2O + CO2 + gamma-Glutamyl-3-aminopropiononitrile | cytosol | 2.3.2.2 | - | -
(5-Glutamyl)-peptide:amino-acid 5-glutamyltransferase | H2O + R-S-Glutathione <=> L-Glutamate + R-S-Alanylglycine | cytosol | 2.3.2.2 | - | -
2-oxobutanoate:ferredoxin 2-oxidoreductase (CoA-propionylating) | CoA + 2-Oxobutyrate + Oxidizedferredoxin <=> CO2 + H+ + Propionyl-CoA + Reducedferredoxin | cytosol | 1.2.7.1, 1.2.7.2 | - | -
3-(indol-3-yl)pyruvate:ferredoxin oxidoreductase | CO2 + H+ + S-2-(Indol-3-yl)acetyl-CoA + Reducedferredoxin => CoA + Indolepyruvate + Oxidizedferredoxin | cytosol | 1.2.7.8 | - | -
Hydrogen-sulfide:ferredoxin oxidoreductase | 3 H2O + Selenide + 6 Oxidizedferredoxin <=> 6 H+ + Selenite + 6 Reducedferredoxin | cytosol | 1.8.7.1 | - | -
Phosphoenolpyruvate:protein-L-histidine N-pros-phosphotransferase | Pyruvate + H+ + Protein N-pros-phosphohistidine => Phosphoenolpyruvate + Protein histidine | cytosol | 2.7.3.9 | - | -
CTP:pyruvate O2-phosphotransferase | Phosphoenolpyruvate + CDP => Pyruvate + CTP | cytosol | 2.7.1.40 | - | -
PDH2 | CoA + Pyruvate + FMN + H+ => CO2 + Acetyl-CoA + FMNH2 | cytosol | 1.2.7.1 | - | -
TMDSf | 5-10-Methylenetetrahydrofolate + dUMP + FMNH2 <=> FMN + Tetrahydrofolate + dTMP | cytosol | 2.1.1.45 | - | -
5,6,7,8-Tetrahydrofolate:NAD+ oxidoreductase | NAD + Tetrahydrofolate => NADH + 3 H+ + Folate | cytosol | 1.5.1.3 | - | -
5,6,7,8-Tetrahydrofolate:NADP+ oxidoreductase | NADP + Tetrahydrofolate => NADPH + 3 H+ + Folate | cytosol | 1.5.1.3 | - | -
glycine-cleavage system (lipoamide) irreversible, mitochondrial | Tetrahydrofolate + S-aminomethyldihydrolipoamide <=> NH3 + 5-10-Methylenetetrahydrofolate + Dihydrolipoamide | cytosol | 2.1.2.10 | - | -
5-Methyltetrahyfrofolate:(acceptor) oxidoreductase | 5-10-Methylenetetrahydrofolate + FADH2 <=> FAD + 5-Methyltetrahydrofolate | cytosol | 1.5.1.20, 1.7.99.5 | - | -
Dihydrolipoamide:NAD+ oxidoreductase | NAD + Dihydrolipoamide <=> NADH + H+ + Lipoamide | cytosol | 1.8.1.4 | - | -
3-methyl-2-oxobutanoate:[dihydrolipoyllysine-residue | H+ + 3-Methyl-2-oxobutanoate + Lipoamide => CO2 + S-(2-Methylpropionyl)-dihydrolipoamide | cytosol | 1.2.4.4 | - | -
4-methyl-2-oxopentanoate:[dihydrolipoyllysine-residue | H+ + 4MOP + Lipoamide => CO2 + S-(3-Methylbutanoyl)-dihydrolipoamide | cytosol | 1.2.4.4 | - | -
(S)-3-Methyl-2-oxopentanoate:[dihydrolipoyllysine-residue | H+ + Lipoamide + 3MOP => CO2 + S-(2-Methylbutanoyl)-dihydrolipoamide | cytosol | 1.2.4.4 | - | -
4-methyl-2-oxopentanoate:[dihydrolipoyllysine-residue | H+ + 4MOP + Lipoamide => CO2 + S-(3-Methylbutanoyl)-dihydrolipoamide-E | cytosol | 1.2.4.4 | - | -
(S)-3-Methyl-2-oxopentanoate:[dihydrolipoyllysine-residue | H+ + Lipoamide + 3MOP => CO2 + S-(2-Methylbutanoyl)-dihydrolipoamide-E | cytosol | 1.2.4.4 | - | -
glycine-cleavage complex (lipoamide), mitochondrial | Glycine + H+ + Lipoamide <=> CO2 + S-aminomethyldihydrolipoamide | cytosol | 1.4.4.2 | - | -
Hypothetical enzyme | H2O + Pyruvate + Glyceraldehyde3-phosphate => Phosphate + CO2 + 1-Deoxy-D-xylulose | cytosol | - | - | -
thiazole synthesis from xylulose | L-Tyrosine + L-Cysteine + 1-Deoxy-D-xylulose => H2O + CO2 + NH3 + Pyruvate + 2 H+ + 4-Methyl-5--2-hydroxyethyl-thiazole + 4-Hydroxy-benzylalcohol | cytosol | - | - | -
rxn90004 | Pyruvate + dCTP <=> Phosphoenolpyruvate + dCDP | cytosol | 2.7.1.40 | - | -
UTP:pyruvate O2-phosphotransferase | UDP + Phosphoenolpyruvate => Pyruvate + UTP | cytosol | 2.7.1.40 | - | -
rxn90005 | Pyruvate + TTP <=> Phosphoenolpyruvate + dTDP | cytosol | 2.7.1.40 | - | -
ITP:pyruvate O2-phosphotransferase | Phosphoenolpyruvate + IDP => Pyruvate + ITP | cytosol | 2.7.1.40 | - | -
ITP:D-fructose-6-phosphate 1-phosphotransferase | ITP + D-fructose-6-phosphate => IDP + D-fructose-1,6-bisphosphate | cytosol | 2.7.1.11 | - | -
Itaconate:CoA ligase (IDP-forming) | CoA + ITP + Itaconate <=> Phosphate + IDP + Itaconyl-CoA | cytosol | 6.2.1.4 | - | -
adentylate kinase (ITP) | AMP + ITP <=> ADP + IDP | cytosol | 2.7.4.3 | - | -
ITP:Sedoheptulose 7-phosphate 1-phosphotransferase | ITP + Sedoheptulose7-phosphate => IDP + Sedoheptulose 1,7-bisphosphate | cytosol | 2.7.1.11 | - | -
UTP:D-fructose-6-phosphate 1-phosphotransferase | UTP + D-fructose-6-phosphate => UDP + D-fructose-1,6-bisphosphate | cytosol | 2.7.1.11 | - | -
UTP:Sedoheptulose 7-phosphate 1-phosphotransferase | UTP + Sedoheptulose7-phosphate => UDP + Sedoheptulose 1,7-bisphosphate | cytosol | 2.7.1.11 | - | -
4-hydroxy-benzyl-alcohol dehydrogenase | NAD + 4-Hydroxy-benzylalcohol <=> NADH + H+ + p-Hydroxybenzaldehyde | cytosol | - | - | -
CTP:D-fructose-6-phosphate 1-phosphotransferase | CTP + D-fructose-6-phosphate => CDP + D-fructose-1,6-bisphosphate | cytosol | 2.7.1.11 | - | -
CTP:Sedoheptulose 7-phosphate 1-phosphotransferase | CTP + Sedoheptulose7-phosphate => CDP + Sedoheptulose 1,7-bisphosphate | cytosol | 2.7.1.11 | - | -
CDP-diacylglycerol synthetase (n-C12:0) | CTP + 1,2-didodecanoyl-sn-glycerol 3-phosphate <=> PPi + CDP-1,2-didodecanoylglycerol | cytosol | 2.7.7.41 | - | -
Phosphatidylglycerol synthase (n-C12:0) | Glycerol-3-phosphate + CDP-1,2-didodecanoylglycerol <=> CMP + Phosphatidylglycerophosphate didodecanoyl | cytosol | 2.7.8.5 | - | -
phosphatidylglycerol phosphate phosphatase (n-C14:0) | H2O + Phosphatidylglycerophosphate didodecanoyl => Phosphate + H+ + Phosphatidylglycerol didodecanoyl | cytosol | 3.1.3.27 | - | -
Phosphatidylserine syntase (n-C12:0) | L-Serine + CDP-1,2-didodecanoylglycerol => CMP + H+ + phosphatidylserine didodecanoyl | cytosol | 2.7.8.8 | - | -
Phosphatidylserine decarboxylase (n-C12:0) | 2 H+ + phosphatidylserine didodecanoyl <=> CO2 + phosphatidylethanolamine didodecanoyl | cytosol | 4.1.1.65 | - | -
CDP-diacylglycerol synthetase (n-C14:0) | CTP + 1,2-ditetradecanoyl-sn-glycerol 3-phosphate <=> PPi + CDP-1,2-ditetradecanoylglycerol | cytosol | 2.7.7.41 | - | -
Phosphatidylglycerol synthase (n-C14:0) | Glycerol-3-phosphate + CDP-1,2-ditetradecanoylglycerol <=> CMP + Phosphatidylglycerophosphate ditetradecanoyl | cytosol | 2.7.8.5 | - | -
phosphatidylglycerol phosphate phosphatase (n-C14:0) | H2O + Phosphatidylglycerophosphate ditetradecanoyl => Phosphate + H+ + Phosphatidylglycerol ditetradecanoyl | cytosol | 3.1.3.27 | - | -
Phosphatidylserine syntase (n-C14:0) | L-Serine + CDP-1,2-ditetradecanoylglycerol => CMP + H+ + phosphatidylserine ditetradecanoyl | cytosol | 2.7.8.8 | - | -
Phosphatidylserine decarboxylase (n-C14:0) | 2 H+ + phosphatidylserine ditetradecanoyl <=> CO2 + phosphatidylethanolamine ditetradecanoyl | cytosol | 4.1.1.65 | - | -
CDP-diacylglycerol synthetase (n-C14:1) | CTP + 1,2-ditetradec-7-enoyl-sn-glycerol 3-phosphate <=> PPi + CDP-1,2-ditetradec-7-enoylglycerol | cytosol | 2.7.7.41 | - | -
Phosphatidylglycerol synthase (n-C14:1) | Glycerol-3-phosphate + CDP-1,2-ditetradec-7-enoylglycerol <=> CMP + Phosphatidylglycerophosphate ditetradec-7-enoyl | cytosol | 2.7.8.5 | - | -
phosphatidylglycerol phosphate phosphatase (n-C14:1) | H2O + Phosphatidylglycerophosphate ditetradec-7-enoyl => Phosphate + H+ + Phosphatidylglycerol ditetradec-7-enoyl | cytosol | 3.1.3.27 | - | -
Phosphatidylserine syntase (n-C14:1) | L-Serine + CDP-1,2-ditetradec-7-enoylglycerol => CMP + H+ + phosphatidylserine ditetradec-7-enoyl | cytosol | 2.7.8.8 | - | -
Phosphatidylserine decarboxylase (n-C14:1) | 2 H+ + phosphatidylserine ditetradec-7-enoyl <=> CO2 + phosphatidylethanolamine ditetradec-7-enoyl | cytosol | 4.1.1.65 | - | -
CDP-diacylglycerol synthetase (n-C16:0) | CTP + 1,2-dihexadecanoyl-sn-glycerol 3-phosphate <=> PPi + CDP-1,2-dihexadecanoylglycerol | cytosol | 2.7.7.41 | - | -
Phosphatidylglycerol synthase (n-C16:0) | Glycerol-3-phosphate + CDP-1,2-dihexadecanoylglycerol => CMP + Phosphatidylglycerophosphate dihexadecanoyl | cytosol | 2.7.8.5 | - | -
phosphatidylglycerol phosphate phosphatase (n-C16:0) | H2O + Phosphatidylglycerophosphate dihexadecanoyl => Phosphate + H+ + Phosphatidylglycerol dihexadecanoyl | cytosol | 3.1.3.27 | - | -
Phosphatidylserine syntase (n-C16:0) | L-Serine + CDP-1,2-dihexadecanoylglycerol => CMP + H+ + phosphatidylserine dihexadecanoyl | cytosol | 2.7.8.8 | - | -
Phosphatidylserine decarboxylase (n-C16:0) | 2 H+ + phosphatidylserine dihexadecanoyl <=> CO2 + phosphatidylethanolamine dihexadecanoyl | cytosol | 4.1.1.65 | - | -
CDP-diacylglycerol synthetase (n-C16:1) | CTP + 1,2-dihexadec-9-enoyl-sn-glycerol 3-phosphate <=> PPi + CDP-1,2-dihexadec-9-enoylglycerol | cytosol | 2.7.7.41 | - | -
Phosphatidylglycerol synthase (n-C16:1) | Glycerol-3-phosphate + CDP-1,2-dihexadec-9-enoylglycerol <=> CMP + Phosphatidylglycerophosphate dihexadec-9-enoyl | cytosol | 2.7.8.5 | - | -
phosphatidylglycerol phosphate phosphatase (n-C16:1) | H2O + Phosphatidylglycerophosphate dihexadec-9-enoyl => Phosphate + H+ + Phosphatidylglycerol dihexadec-9-enoyl | cytosol | 3.1.3.27 | - | -
Phosphatidylserine syntase (n-C16:1) | L-Serine + CDP-1,2-dihexadec-9-enoylglycerol => CMP + H+ + phosphatidylserine dihexadec-9-enoyl | cytosol | 2.7.8.8 | - | -
Phosphatidylserine decarboxylase (n-C16:1) | 2 H+ + phosphatidylserine dihexadec-9-enoyl <=> CO2 + phosphatidylethanolamine dihexadec-9enoyl | cytosol | 4.1.1.65 | - | -
CDP-diacylglycerol synthetase (n-C18:1) | CTP + 1,2-dioctadec-11-enoyl-sn-glycerol 3-phosphate <=> PPi + CDP-1,2-dioctadec-11-enoylglycerol | cytosol | 2.7.7.41 | - | -
Phosphatidylglycerol synthase (n-C18:1) | Glycerol-3-phosphate + CDP-1,2-dioctadec-11-enoylglycerol <=> CMP + Phosphatidylglycerophosphate dioctadec-11-enoyl | cytosol | 2.7.8.5 | - | -
phosphatidylglycerol phosphate phosphatase (n-C18:1) | H2O + Phosphatidylglycerophosphate dioctadec-11-enoyl => Phosphate + H+ + Phosphatidylglycerol dioctadec-11-enoyl | cytosol | 3.1.3.27 | - | -
Phosphatidylserine syntase (n-C18:1) | L-Serine + CDP-1,2-dioctadec-11-enoylglycerol => CMP + H+ + phosphatidylserine dioctadec-11-enoyl | cytosol | 2.7.8.8 | - | -
Phosphatidylserine decarboxylase (n-C18:1) | 2 H+ + phosphatidylserine dioctadec-11-enoyl <=> CO2 + phosphatidylethanolamine dioctadec-11-enoyl | cytosol | 4.1.1.65 | - | -
ribonucleoside-triphosphate reductase (CTP) (flavodoxin) | CTP + flavodoxin (reduced) <=> H2O + dCTP + flavodoxin (oxidized) | cytosol | - | - | -
flavodoxin reductase (NADPH) | NADPH + H+ + flavodoxin (oxidized) <=> NADP + flavodoxin (reduced) | cytosol | 1.18.1.2 | - | -